Organism: Solanum tuberosum
Source: MapMan bin assignment (Mercator4 v7, UniTato)

Genes assigned to this bin (3):
- Soltu.DM.05G008150
- Soltu.DM.05G008330
- Soltu.DM.03G028100

MapMan bin: Protein homeostasis > ubiquitin-proteasome system > ubiquitin-fold protein conjugation > U-Box E3 ubiquitin ligase activities > group-II > E3 ubiquitin ligase *(PUB18)
Identifier: 19.2.2.10.2.5
Parent bin: Protein homeostasis > ubiquitin-proteasome system > ubiquitin-fold protein conjugation > U-Box E3 ubiquitin ligase activities > group-II
